Protein lipoylation via exogenous pathway in Halalkalibacterium halodurans C-125

Class: Protein modification. Proteins placed by automatic annotation (unreviewed entries).

Sub-pathway: protein N(6)-(lipoyl)lysine from lipoate
Step 1 of 2: lipoate--protein ligase (EC 6.3.1.20). Genes: lplA (Q9KF14)
  L-lysyl-[lipoyl-carrier protein] + (R)-lipoate + ATP = N(6)-[(R)-lipoyl]-L-lysyl-[lipoyl-carrier protein] + AMP + diphosphate + H(+) [RHEA:49288]
